Organism: Brachypodium distachyon
Source: MapMan bin assignment (PLAZA 5.0)

Genes assigned to this bin (1):
- LOC100845375 (E3 ubiquitin-protein ligase PRT6)

MapMan bin: Protein homeostasis > ubiquitin-proteasome system > N-degron pathways > Arg/N-degron pathway > Arg/N-recognin activities > type-I-residues E3 ubiquitin ligase (PRT6)
Identifier: 19.2.1.2.2.1
Parent bin: Protein homeostasis > ubiquitin-proteasome system > N-degron pathways > Arg/N-degron pathway > Arg/N-recognin activities
